# Arginine biosynthesis - Sulfitobacter dubius
KEGG pathway sdub00220
Organism: Sulfitobacter dubius (Prokaryotes > Bacteria > Alphaproteobacteria > Sulfitobacter)
Derived from the reference map by orthology, which does not show that the pathway is active here.
Class: Metabolism > Amino acid metabolism

Ornithine biosynthesis, glutamate => ornithine (module M00028, complete in this genome)
1. L-Glutamate => N-Acetyl-L-glutamate. Acetyl-CoA + L-Glutamate <=> CoA + N-Acetyl-L-glutamate (R00259, EC 2.3.1.1). Catalysed by glutamate N-acetyltransferase / amino-acid N-acetyltransferase: argJ (R1T39_10535).
2. N-Acetyl-L-glutamate => N-Acetyl-L-glutamate 5-phosphate. ATP + N-Acetyl-L-glutamate <=> ADP + N-Acetyl-L-glutamate 5-phosphate (R02649, EC 2.7.2.8). Catalysed by acetylglutamate kinase: argB (R1T39_08545).
3. N-Acetyl-L-glutamate 5-phosphate => N-Acetyl-L-glutamate 5-semialdehyde. N-Acetyl-L-glutamate 5-semialdehyde + Orthophosphate + NADP+ <=> N-Acetyl-L-glutamate 5-phosphate + NADPH + H+ (R03443, EC 1.2.1.38). Catalysed by N-acetyl-gamma-glutamyl-phosphate reductase: argC (R1T39_02175).
4. N-Acetyl-L-glutamate 5-semialdehyde => N-Acetylornithine. N-Acetylornithine + 2-Oxoglutarate <=> N-Acetyl-L-glutamate 5-semialdehyde + L-Glutamate (R02283, EC 2.6.1.11). Catalysed by acetylornithine/N-succinyldiaminopimelate aminotransferase: R1T39_15640.
5. N-Acetylornithine => L-Ornithine. N-Acetylornithine + H2O <=> Acetate + L-Ornithine (R00669, EC 3.5.1.16). Catalysed by acetylornithine deacetylase: argE (R1T39_05515), R1T39_14120, argE (R1T39_16055). Alternatively: N-Acetylornithine + L-Glutamate <=> L-Ornithine + N-Acetyl-L-glutamate (R02282, EC 2.3.1.35). Catalysed by glutamate N-acetyltransferase / amino-acid N-acetyltransferase: argJ.

Arginine biosynthesis, ornithine => arginine (module M00844, complete in this genome)
1. Carbamoyl phosphate + L-Ornithine => L-Citrulline. Carbamoyl phosphate + L-Ornithine <=> Orthophosphate + L-Citrulline (R01398, EC 2.1.3.3). Catalysed by ornithine carbamoyltransferase: argF (R1T39_15645), argF (R1T39_18335).
2. L-Citrulline + L-Aspartate => N-(L-Arginino)succinate. ATP + L-Citrulline + L-Aspartate <=> AMP + Diphosphate + N-(L-Arginino)succinate (R01954, EC 6.3.4.5). Catalysed by argininosuccinate synthase: R1T39_10680.
3. N-(L-Arginino)succinate => L-Arginine + Fumarate. N-(L-Arginino)succinate <=> Fumarate + L-Arginine (R01086, EC 4.3.2.1). Catalysed by argininosuccinate lyase: argH (R1T39_14685).

Ornithine-ammonia cycle (module M00978, partly present)
1. Ammonia => L-Glutamine. ATP + L-Glutamate + Ammonia <=> ADP + Orthophosphate + L-Glutamine (R00253, EC 6.3.1.2). Catalysed by glutamine synthetase: glnA (R1T39_01090), R1T39_06395, R1T39_06405, R1T39_11000, R1T39_14325.
2. L-Glutamine => Carbamoyl phosphate. 2 ATP + L-Glutamine + HCO3- + H2O <=> 2 ADP + Orthophosphate + L-Glutamate + Carbamoyl phosphate (R00575, EC 6.3.5.5). Catalysed by carbamoyl-phosphate synthase large subunit: carB (R1T39_07690); carbamoyl-phosphate synthase small subunit: carA (R1T39_05850).
3. Carbamoyl phosphate => L-Citrulline. Reaction R01398 (argF), as in step 1 of module M00844.
4. L-Citrulline => N-(L-Arginino)succinate. Reaction R01954 (R1T39_10680), as in step 2 of module M00844.
5. N-(L-Arginino)succinate => L-Arginine. Reaction R01086 (argH), as in step 3 of module M00844.
6. L-Arginine => CO2 + Ammonia. Reaction R13308. No gene is listed for this step.

Further reactions
N-Acetyl-L-citrulline => L-Citrulline. N-Acetyl-L-citrulline + H2O <=> Acetate + L-Citrulline (R09107, EC 3.5.1.16). Catalysed by acetylornithine deacetylase: argE, R1T39_14120.
L-Arginine => L-Ornithine + Urea. L-Arginine + H2O <=> L-Ornithine + Urea (R00551, EC 3.5.3.1). Catalysed by arginase: rocF (R1T39_04620).
L-Glutamate <=> Ammonia. L-Glutamate + NAD+ + H2O <=> 2-Oxoglutarate + Ammonia + NADH + H+ (R00243, EC 1.4.1.3). Catalysed by glutamate dehydrogenase (NAD(P)+): R1T39_00320.
Ammonia <=> Carbamoyl phosphate. ATP + Ammonia + HCO3- <=> ADP + Carbamoyl phosphate + H2O (R00150, EC 2.7.2.2). Catalysed by carbamate kinase: arcC (R1T39_18340).
L-Glutamate <=> Ammonia. L-Glutamate + NADP+ + H2O <=> 2-Oxoglutarate + Ammonia + NADPH + H+ (R00248, EC 1.4.1.3). Catalysed by glutamate dehydrogenase (NAD(P)+): R1T39_00320.
L-Arginine <=> L-Citrulline. L-Arginine + H2O <=> L-Citrulline + Ammonia (R00552, EC 3.5.3.6). Catalysed by arginine deiminase: R1T39_18330.
L-Glutamine => Ammonia. L-Glutamine + H2O <=> L-Glutamate + Ammonia (R00256, EC 3.5.1.2, 6.3.5.5). Catalysed by glutaminase: R1T39_05755; carbamoyl-phosphate synthase large subunit: carB; carbamoyl-phosphate synthase small subunit: carA; phosphoribosylformylglycinamidine synthase subunit PurQ / glutaminase: purQ (R1T39_02855).
Urea => Ammonia + HCO3-. Urea + 2 H2O <=> HCO3- + 2 Ammonia (R13420, EC 3.5.1.5). Catalysed by urease subunit alpha: ureC (R1T39_16100); urease subunit beta: R1T39_16105; urease subunit gamma: R1T39_16115.
2-Oxoglutarate => L-Glutamate. L-Aspartate + 2-Oxoglutarate <=> Oxaloacetate + L-Glutamate (R00355, EC 2.6.1.1). Catalysed by aspartate aminotransferase: R1T39_06540; aspartate aminotransferase: R1T39_11920.

Compounds on the reference map, across all species
CO2; Ammonia; L-Glutamate; 2-Oxoglutarate; L-Aspartate; L-Arginine; L-Glutamine; L-Ornithine; Urea; Fumarate; Carbamoyl phosphate; L-Citrulline; N-Acetylornithine; N-Acetyl-L-glutamate; Urea-1-carboxylate; N-Acetyl-L-glutamate 5-semialdehyde; N-(L-Arginino)succinate; N-Acetyl-L-glutamate 5-phosphate; N-Acetyl-L-citrulline; LysW-L-glutamate; LysW-L-glutamyl 5-phosphate; LysW-L-glutamate 5-semialdehyde; LysW-L-ornithine

Modules complete in this genome
Ornithine biosynthesis, glutamate => ornithine (M00028)
Arginine biosynthesis, ornithine => arginine (M00844)

Related pathways
Citrate cycle (TCA cycle); Pyrimidine metabolism; Alanine, aspartate and glutamate metabolism; Arginine and proline metabolism; D-Amino acid metabolism; Nitrogen metabolism
